Lipoprotein biosynthesis (diacylglyceryl transfer) in Cytobacillus firmus

Class: Protein modification. Proteins placed by automatic annotation (unreviewed entries).

Member: phosphatidylglycerol--prolipoprotein diacylglyceryl transferase (EC 2.5.1.145). Genes: lgt (DFO70_108199, A0A366JTJ1)
  L-cysteinyl-[prolipoprotein] + a 1,2-diacyl-sn-glycero-3-phospho-(1'-sn-glycerol) = an S-1,2-diacyl-sn-glyceryl-L-cysteinyl-[prolipoprotein] + sn-glycerol 1-phosphate + H(+) [RHEA:56712]
